Biotin biosynthesis in Candidatus Fokinia solitaria

Genome GCF_003072485.1 (Alphaproteobacteria); 6 of 8 orthologous groups present.

- UbiE, Ubiquinone/menaquinone biosynthesis C-methylase UbiE/MenG (COG2226): Fsol_RS01565 (WP_108673150.1, 251 aa), Fsol_RS02285 (WP_108673281.1, 233 aa)
- BioF, 7-keto-8-aminopelargonate synthetase (COG0156; EC 2.3.1.47): Fsol_RS01575 (WP_108673152.1, 384 aa)
- BioA, Adenosylmethionine-8-amino-7-oxononanoate aminotransferase (COG0161; EC 2.6.1.62): Fsol_RS01555 (WP_108673148.1, 431 aa)
- BioD, Dethiobiotin synthetase (COG0132; EC 6.3.3.3): Fsol_RS01560 (WP_108673149.1, 206 aa)
- BioB, Biotin synthase (COG0502; EC 2.8.1.6): Fsol_RS01550 (WP_233485220.1, 326 aa)
- BirA2, Biotin-protein ligase (COG0340; EC 6.3.4.15): Fsol_RS00925 (WP_108673035.1, 265 aa)
Not found in this genome: CypX (COG2124), BioW (COG1424)
